Organism: Sphingomonas prati. Proteins placed by automatic annotation (unreviewed entries).

Sub-pathway: protoheme from protoporphyrin-IX
Step 1 of 1: protoporphyrin ferrochelatase (EC 4.98.1.1); coproporphyrin ferrochelatase (EC 4.99.1.9). Genes: hemH (FHS99_003052, A0A7W9F453)
  heme b + 2 H(+) = protoporphyrin IX + Fe(2+) [RHEA:22584]
  Fe-coproporphyrin III + 2 H(+) = coproporphyrin III + Fe(2+) [RHEA:49572]

Pathway: protoheme biosynthesis (porphyrin-containing compound metabolism) in Sphingomonas prati.
